1,4-dihydroxy-2-naphthoate biosynthesis in Epilithonimonas bovis DSM 19482

Class: Quinol/quinone metabolism. Proteins placed by automatic annotation (unreviewed entries).

Sub-pathway: 1,4-dihydroxy-2-naphthoate from chorismate
Step 2 of 7: 2-succinyl-5-enolpyruvyl-6-hydroxy-3-cyclohexene-1-carboxylic-acid synthase (EC 2.2.1.9). Genes: menD (SAMN05660493_01387, A0A1U7PW19)
  isochorismate + 2-oxoglutarate + H(+) = 5-enolpyruvoyl-6-hydroxy-2-succinyl-cyclohex-3-ene-1-carboxylate + CO2 [RHEA:25593]
Step 6 of 7: 1,4-dihydroxy-2-naphthoyl-CoA synthase (EC 4.1.3.36). Genes: menB (SAMN05660493_00265, A0A1U7PPT6)
  2-succinylbenzoyl-CoA + H(+) = 1,4-dihydroxy-2-naphthoyl-CoA + H2O [RHEA:26562]
